D-ribose degradation in Lentilactobacillus kefiri

Class: Carbohydrate metabolism. Proteins placed by automatic annotation (unreviewed entries).

Sub-pathway: D-ribose 5-phosphate from beta-D-ribopyranose
Step 2 of 2: ribokinase (EC 2.7.1.15). Genes: rbsK (LKE01_06460, A0A511DSJ8)
  D-ribose + ATP = D-ribose 5-phosphate + ADP + H(+) [RHEA:13697]
